Coenzyme metabolism > molybdenum cofactor biosynthesis
Trochodendron aralioides, MapMan bin assignment (PLAZA 5.0)

Identifier: 7.1
Parent bin: Coenzyme metabolism
Child terms with annotated genes: Coenzyme metabolism > molybdenum cofactor biosynthesis > precursor Z biosynthesis (3); Coenzyme metabolism > molybdenum cofactor biosynthesis > molybdopterin biosynthesis (6); Coenzyme metabolism > molybdenum cofactor biosynthesis > molybdenum ion insertion (1); Coenzyme metabolism > molybdenum cofactor biosynthesis > modification (1)

Coenzyme metabolism > molybdenum cofactor biosynthesis > precursor Z biosynthesis (3):
TAR369G0651 TAR369G1105 TAR629G1073

Coenzyme metabolism > molybdenum cofactor biosynthesis > molybdopterin biosynthesis (6):
- TAR376G0455
- TAR383G0318
- TAR383G0810
- TAR624G0219
- TAR626G1444
- TAR628G0577

Coenzyme metabolism > molybdenum cofactor biosynthesis > molybdenum ion insertion (1):
- TAR375G0698

Coenzyme metabolism > molybdenum cofactor biosynthesis > modification (1):
TAR626G0611
